Photosynthesis - Paramicrobacterium salitolerans CJ85
KEGG pathway psae00195
Organism: Paramicrobacterium salitolerans CJ85
Genes are placed on KEGG's reference pathway by orthology. The organism may not use every step.
Only part of this genome's gene assignments is listed here.
Class: Metabolism > Energy metabolism

Photosynthesis in green plants and specialized bacteria is the process of utilizing light energy to synthesize organic compounds from carbon dioxide and water. It consists of the light dependent part (light reaction) and the light independent part (dark reaction, carbon fixation). The light reaction takes place in thylakoid, a membrane-bound compartment inside chloroplasts and cyanobacteria. The light energy is used by photosystems I and II to generate proton motive force and reducing power (NADPH or NADH). The proton motive force is used by ATP synthase to generate ATP, essentially in the same way as the mitochondrial respiratory chain. The supplies of ATP and NAD(P)H are then used to fix carbon dioxide.

Genes
  atpA (ACSAGD_08495): F-type H+/Na+-transporting ATPase subunit alpha [K02111; EC 7.1.2.2, 7.2.2.1]
